Pathway: Fluorobenzoate degradation - Saccharolobus solfataricus P2
KEGG pathway sso00364
Organism: Saccharolobus solfataricus P2 (Prokaryotes > Archaea > Thermoproteota > Saccharolobus)
Derived from the reference map by orthology, which does not show that the pathway is active here.
Class: Metabolism > Xenobiotics biodegradation and metabolism

[Reactions]
  2-Bromomaleylacetate => 2-Maleylacetate. 2-Bromomaleylacetate + NADH + H+ <=> 2-Maleylacetate + NAD+ + Bromide (R07781, EC 1.3.1.32). Catalysed by maleylacetate reductase: clcE (SSO2490).
  5-Fluoromuconolactone => 2-Maleylacetate. 5-Fluoromuconolactone + H2O <=> 2-Maleylacetate + Hydrofluoric acid (R08120, EC 3.1.1.45). Catalysed by carboxymethylenebutenolidase: clcD (SSO2087).
  4-Fluoromuconolactone => 2-Maleylacetate. 4-Fluoromuconolactone + H2O <=> 2-Maleylacetate + Hydrofluoric acid (R08121, EC 3.1.1.45). Catalysed by carboxymethylenebutenolidase: clcD.

[Compounds on the reference map, across all species]
Catechol; 2-Maleylacetate; 2-Chlorobenzoate; 2-Fluorobenzoate; 3-Fluorobenzoate; 4-Chlorobenzoate; 4-Fluorobenzoate; 4-Fluorobenzoyl-CoA; 4-Hydroxybenzoyl-CoA; 3,5-Dibromo-4-hydroxybenzoate; Bromoxynil; 4-Chlorobenzoyl-CoA; 2,4-Dichlorobenzoate; 2,4-Dichlorobenzoyl-CoA; Fluorobenzene; 3,5-Dibromo-4-hydroxybenzamide; 2,6-Dibromophenol; 2,6-Dibromohydroquinone; 2-Bromomaleylacetate; 3-Fluorocatechol; 4-Fluorocatechol; 3-Fluoro-cis,cis-muconate; 2-Fluoro-cis,cis-muconate; 4-Fluoromuconolactone; 5-Fluoromuconolactone; 3-Fluorocyclohexadiene-cis,cis-1,2-diol-1-carboxylate; 5-Fluorocyclohexadiene-cis,cis-1,2-diol-1-carboxylate; 4-Fluorocyclohexadiene-cis,cis-1,2-diol-1-carboxylate; 6-Fluorocyclohexadiene-cis,cis-1,2-diol-1-carboxylate; 2-Fluorocyclohexadiene-cis,cis-1,2-diol-1-carboxylate; 4-Fluorocyclohexadiene-cis,cis-1,2-diol; 1-Fluorocyclohexadiene-cis,cis-1,2-diol

[Related pathways]
  Benzoate degradation
